Methionine biosynthesis in Mycobacterium ulcerans Agy99

Genome GCF_000013925.1 (Actinomycetota); 8 of 10 orthologous groups present.

- ThrA, Homoserine dehydrogenase (COG0460; EC 1.1.1.3): MUL_RS20645 (WP_011741640.1, 441 aa)
  (1) L-homoserine + NAD(+) = L-aspartate 4-semialdehyde + NADH + H(+). (2) L-homoserine + NADP(+) = L-aspartate 4-semialdehyde + NADPH + H(+)
- MetC, Cystathionine gamma-synthase (COG0626; EC 2.5.1.48): MUL_RS01435 (WP_011738577.1, 388 aa)
  O-succinyl-L-homoserine + L-cysteine = L,L-cystathionine + succinate + H(+)
- MET2, Homoserine O-acetyltransferase (COG2021; EC 2.3.1.31): MUL_RS07730 (WP_011739590.1, 379 aa)
  L-homoserine + acetyl-CoA = O-acetyl-L-homoserine + CoA
- MET17, O-acetylhomoserine sulfhydrylase (COG2873; EC 2.5.1.49): MUL_RS07735 (WP_011739591.1, 449 aa)
  O-acetyl-L-homoserine + methanethiol = L-methionine + acetate + H(+)
- MetE, Methionine synthase II (cobalamin-independent) (COG0620; EC 2.1.1.14): MUL_RS01115 (WP_071498091.1, 763 aa), MUL_RS10260 (WP_011740005.1, 337 aa)
  5-methyltetrahydropteroyltri-L-glutamate + L-homocysteine = tetrahydropteroyltri-L-glutamate + L-methionine
- MetH1, Methionine synthase I (cobalamin-dependent), methyltransferase domain (COG0646; EC 2.1.1.13): MUL_RS02440 (WP_171944475.1, 1246 aa)
  (6S)-5-methyl-5,6,7,8-tetrahydrofolate + L-homocysteine = (6S)-5,6,7,8-tetrahydrofolate + L-methionine
- MetH2, Methionine synthase I, cobalamin-binding domain (COG1410; EC 2.1.1.13): MUL_RS02440 (WP_171944475.1, 1246 aa)
  (6S)-5-methyl-5,6,7,8-tetrahydrofolate + L-homocysteine = (6S)-5,6,7,8-tetrahydrofolate + L-methionine
- MetK, S-adenosylmethionine synthetase (COG0192; EC 2.5.1.6): MUL_RS09550 (WP_011739887.1, 403 aa)
  L-methionine + ATP + H2O = S-adenosyl-L-methionine + phosphate + diphosphate
Not found in this genome: MetA (COG1897), MetK2 (COG1812)
